Organism: Leuconostoc kimchii IMSNU 11154, genome GCF_000092505.1 (Bacilli); 23 of 26 orthologous groups of one pathway present.

- AlaS, Alanyl-tRNA synthetase (COG0013; EC 6.1.1.7): LKI_RS03015 (WP_013102678.1, 893 aa)
- AsnS, Aspartyl/asparaginyl-tRNA synthetase (COG0017; EC 6.1.1.22): LKI_RS01790 (WP_013974973.1, 435 aa)
- ArgS, Arginyl-tRNA synthetase (COG0018; EC 6.1.1.19): LKI_RS01680 (WP_013102400.1, 563 aa)
- AspS, Aspartyl-tRNA synthetase (COG0173; EC 6.1.1.12): LKI_RS01735 (WP_013102411.1, 591 aa)
- CysS, Cysteinyl-tRNA synthetase (COG0215; EC 6.1.1.16): LKI_RS06810 (WP_013975200.1, 469 aa)
- GatA, Asp-tRNAAsn/Glu-tRNAGln amidotransferase A subunit or related amidase (COG0154; EC 6.3.5.7): LKI_RS08280 (WP_013103689.1, 488 aa)
- GatB, Asp-tRNAAsn/Glu-tRNAGln amidotransferase B subunit (COG0064): LKI_RS08285 (WP_041762776.1, 479 aa)
- GatC, Asp-tRNAAsn/Glu-tRNAGln amidotransferase C subunit (COG0721): LKI_RS08275 (WP_013103688.1, 102 aa)
- GlyS, Glycyl-tRNA synthetase beta subunit (COG0751; EC 6.1.1.14): LKI_RS01560 (WP_013102376.1, 686 aa)
- GlyQ, Glycyl-tRNA synthetase alpha subunit (COG0752; EC 6.1.1.14): LKI_RS01565 (WP_013102377.1, 314 aa)
- HisS, Histidyl-tRNA synthetase (COG0124; EC 6.1.1.21): LKI_RS01740 (WP_013102412.1, 433 aa)
- IleS, Isoleucyl-tRNA synthetase (COG0060; EC 6.1.1.5): LKI_RS02660 (WP_013102606.1, 931 aa)
- LeuS, Leucyl-tRNA synthetase (COG0495; EC 6.1.1.4): LKI_RS02385 (WP_013102550.1, 803 aa)
- LysU, Lysyl-tRNA synthetase (class II) (COG1190; EC 6.1.1.6): LKI_RS07895 (WP_013103617.1, 493 aa)
- MetG, Methionyl-tRNA synthetase (COG0143; EC 6.1.1.10): LKI_RS05515 (WP_013103180.1, 703 aa)
- PheS, Phenylalanyl-tRNA synthetase alpha subunit (COG0016; EC 6.1.1.20): LKI_RS05785 (WP_013103235.1, 349 aa)
- PheT, Phenylalanyl-tRNA synthetase beta subunit (COG0072; EC 6.1.1.20): LKI_RS05790 (WP_013103236.1, 818 aa)
- ProS, Prolyl-tRNA synthetase (COG0442; EC 6.1.1.15): LKI_RS01875 (WP_013102440.1, 571 aa)
- SerS, Seryl-tRNA synthetase (COG0172; EC 6.1.1.11): LKI_RS06910 (WP_013103423.1, 436 aa)
- TrpS, Tryptophanyl-tRNA synthetase (COG0180; EC 6.1.1.2): LKI_RS04935 (WP_013103072.1, 338 aa)
- TyrS, Tyrosyl-tRNA synthetase (COG0162; EC 6.1.1.1): LKI_RS03895 (WP_013102858.1, 415 aa)
- ThrS, Threonyl-tRNA synthetase (COG0441; EC 6.1.1.3): LKI_RS02465 (WP_013102566.1, 654 aa)
- ValS, Valyl-tRNA synthetase (COG0525; EC 6.1.1.9): LKI_RS05120 (WP_013103102.1, 894 aa)
Not found in this genome: GRS1 (COG0423), LysS (COG1384), SepRS (COG2024)

Pathway or system: Aminoacyl-tRNA synthetases.
